N-acetylmuramate degradation in Photobacterium marinum

Class: Amino-sugar metabolism. Proteins placed by automatic annotation (unreviewed entries).

Member: N-acetylmuramic acid 6-phosphate etherase (EC 4.2.1.126). Genes: murQ (C942_04933, L8JBU2)
  N-acetyl-D-muramate 6-phosphate + H2O = N-acetyl-D-glucosamine 6-phosphate + (R)-lactate [RHEA:26410]
